Organism: Halobaculum saliterrae. Proteins placed by automatic annotation (unreviewed entries).

Other members. Genes: GRX01_00830 (A0A6B0SQS5)

Pathway: dimethylallyl diphosphate biosynthesis (isoprenoid biosynthesis) in Halobaculum saliterrae.
